# Ribosome - Sporosarcina thermotolerans
KEGG pathway stho03010
Organism: Sporosarcina thermotolerans (Prokaryotes > Bacteria > Bacilli > Sporosarcina)
Derived from the reference map by orthology, which does not show that the pathway is active here.
Only part of this genome's gene assignments is listed here.
Class: Genetic Information Processing > Translation

Genes
  rplA (QNH10_04230): large subunit ribosomal protein L1 [K02863]
  rplJ (QNH10_04235): large subunit ribosomal protein L10 [K02864]
  rplO (QNH10_04390): large subunit ribosomal protein L15 [K02876]
  rplP (QNH10_04330): large subunit ribosomal protein L16 [K02878]
  rplQ (QNH10_04435): large subunit ribosomal protein L17 [K02879]
  rplR (QNH10_04375): large subunit ribosomal protein L18 [K02881]
  rplT (QNH10_16500): large subunit ribosomal protein L20 [K02887]
  rplU (QNH10_15765): large subunit ribosomal protein L21 [K02888]
  rplV (QNH10_04320): large subunit ribosomal protein L22 [K02890]
  rplW (QNH10_04305): large subunit ribosomal protein L23 [K02892]
  rplX (QNH10_04350): large subunit ribosomal protein L24 [K02895]
  rpmA (QNH10_15755): large subunit ribosomal protein L27 [K02899]
  rpmB (QNH10_11570): large subunit ribosomal protein L28 [K02902]
  rpmC (QNH10_04335): large subunit ribosomal protein L29 [K02904]
  rplC (QNH10_04295): large subunit ribosomal protein L3 [K02906]
  rpmD (QNH10_04385): large subunit ribosomal protein L30 [K02907]
  rpmE (QNH10_00310): large subunit ribosomal protein L31 [K02909]
  rpmF (QNH10_11270): large subunit ribosomal protein L32 [K02911]
  rpmG (QNH10_04210): large subunit ribosomal protein L33 [K02913]
  rpmG (QNH10_15170): large subunit ribosomal protein L33 [K02913]
  rpmH (QNH10_02755): large subunit ribosomal protein L34 [K02914]
  rpmI (QNH10_16505): large subunit ribosomal protein L35 [K02916]
  rpmJ (QNH10_04415): large subunit ribosomal protein L36 [K02919]
  rpmJ (QNH10_14085): large subunit ribosomal protein L36 [K02919]
  rplD (QNH10_04300): large subunit ribosomal protein L4 [K02926]
  rplE (QNH10_04355): large subunit ribosomal protein L5 [K02931]
  rplL (QNH10_04240): large subunit ribosomal protein L7/L12 [K02935]
  rplI (QNH10_02870): large subunit ribosomal protein L9 [K02939]
  rpsK (QNH10_04425): small subunit ribosomal protein S11 [K02948]
  rpsM (QNH10_04420): small subunit ribosomal protein S13 [K02952]
  rpsN (QNH10_04360): small subunit ribosomal protein S14 [K02954]
  rpsO (QNH10_12045): small subunit ribosomal protein S15 [K02956]
  rpsP (QNH10_11680): small subunit ribosomal protein S16 [K02959]
  rpsQ (QNH10_04340): small subunit ribosomal protein S17 [K02961]
  rpsR (QNH10_02850): small subunit ribosomal protein S18 [K02963]
  rpsS (QNH10_04315): small subunit ribosomal protein S19 [K02965]
  rpsT (QNH10_15450): small subunit ribosomal protein S20 [K02968]
  rpsU (QNH10_15385): small subunit ribosomal protein S21 [K02970]
  rpsC (QNH10_04325): small subunit ribosomal protein S3 [K02982]
  rpsE (QNH10_04380): small subunit ribosomal protein S5 [K02988]
  rpsF (QNH10_02840): small subunit ribosomal protein S6 [K02990]
  rpsG (QNH10_04275): small subunit ribosomal protein S7 [K02992]
  rpsH (QNH10_04365): small subunit ribosomal protein S8 [K02994]
  rpsI (QNH10_04465): small subunit ribosomal protein S9 [K02996]
